ecHepG2_batch (ecModels, ecHepG2): Metabolism of xenobiotics by cytochrome P450 (part 1 of 2)
Organism: Homo sapiens
378 reactions and 50 genes.

reaction | equation | compartment | EC | gene rule | PMID
(arm) | benzo[a]pyrene + H+ + NADPH + O2 → pmet_HMR_6992 | cytosol | - | CYP3A5 or CYP1A1 or CYP3A7 | -
(No1) | 2.1786e-05 prot_P20815 [extracellular] + pmet_HMR_6992 [cytosol] → benzo[a]pyrene-9,10-oxide [cytosol] + H2O [cytosol] + NADP+ [cytosol] | several | - | CYP3A5 | -
HMR_6997 | benzo[a]pyrene-9,10-oxide → 9-hydroxybenzo[a]pyrene | cytosol | - | - | -
(arm) | 9-hydroxybenzo[a]pyrene + H+ + NADPH + O2 → pmet_HMR_7000 | cytosol | - | CYP3A5 or CYP1A1 or CYP3A7 | -
(No1) | 2.1786e-05 prot_P20815 [extracellular] + pmet_HMR_7000 [cytosol] → 9-hydroxybenzo[a]pyrene-4,5-oxide [cytosol] + H2O [cytosol] + NADP+ [cytosol] | several | - | CYP3A5 | -
(No2) | 2.1786e-05 prot_P04798 [extracellular] + pmet_HMR_7000 [cytosol] → 9-hydroxybenzo[a]pyrene-4,5-oxide [cytosol] + H2O [cytosol] + NADP+ [cytosol] | several | - | CYP1A1 | -
(No3) | 2.1786e-05 prot_P24462 [extracellular] + pmet_HMR_7000 [cytosol] → 9-hydroxybenzo[a]pyrene-4,5-oxide [cytosol] + H2O [cytosol] + NADP+ [cytosol] | several | - | CYP3A7 | -
(No2) | 2.1786e-05 prot_P04798 [extracellular] + pmet_HMR_6992 [cytosol] → benzo[a]pyrene-9,10-oxide [cytosol] + H2O [cytosol] + NADP+ [cytosol] | several | - | CYP1A1 | -
(No3) | 2.1786e-05 prot_P24462 [extracellular] + pmet_HMR_6992 [cytosol] → benzo[a]pyrene-9,10-oxide [cytosol] + H2O [cytosol] + NADP+ [cytosol] | several | - | CYP3A7 | -
(arm) | benzo[a]pyrene + H+ + NADPH + O2 → pmet_HMR_6993 | cytosol | - | CYP3A5 or CYP1A1 or CYP3A7 | -
(No1) | 2.1786e-05 prot_P20815 [extracellular] + pmet_HMR_6993 [cytosol] → benzo[a]pyrene-7,8-oxide [cytosol] + H2O [cytosol] + NADP+ [cytosol] | several | - | CYP3A5 | -
(No1) | benzo[a]pyrene-7,8-oxide [cytosol] + H2O [cytosol] + 0.00020745 prot_P07099 [extracellular] → benzo[a]pyrene-7,8-diol [cytosol] | several | - | EPHX1 | -
(arm) | benzo[a]pyrene-7,8-diol + GSH → pmet_HMR_6998 | cytosol | - | MGST1 or GSTO2 or MGST2 or GSTM1 or GSTM3 or MGST3 or GSTO1 or GSTM4 or GSTA4 or GSTT1 or GSTK1 or GSTM2 or GSTA1 or GSTA2 | -
(No1) | 2.0276e-07 prot_P10620 [extracellular] + pmet_HMR_6998 [cytosol] → 7,8-dihydro-7-hydroxy-8-S-glutathionyl-benzo[a]pyrene [cytosol] + H2O [cytosol] | several | - | MGST1 | -
(No2) | 2.0276e-07 prot_Q9H4Y5 [extracellular] + pmet_HMR_6998 [cytosol] → 7,8-dihydro-7-hydroxy-8-S-glutathionyl-benzo[a]pyrene [cytosol] + H2O [cytosol] | several | - | GSTO2 | -
(No3) | 2.0276e-07 prot_Q99735 [extracellular] + pmet_HMR_6998 [cytosol] → 7,8-dihydro-7-hydroxy-8-S-glutathionyl-benzo[a]pyrene [cytosol] + H2O [cytosol] | several | - | MGST2 | -
(No4) | 2.0276e-07 prot_P09488 [extracellular] + pmet_HMR_6998 [cytosol] → 7,8-dihydro-7-hydroxy-8-S-glutathionyl-benzo[a]pyrene [cytosol] + H2O [cytosol] | several | - | GSTM1 | -
(No5) | 2.0276e-07 prot_P21266 [extracellular] + pmet_HMR_6998 [cytosol] → 7,8-dihydro-7-hydroxy-8-S-glutathionyl-benzo[a]pyrene [cytosol] + H2O [cytosol] | several | - | GSTM3 | -
(No6) | 2.0276e-07 prot_O14880 [extracellular] + pmet_HMR_6998 [cytosol] → 7,8-dihydro-7-hydroxy-8-S-glutathionyl-benzo[a]pyrene [cytosol] + H2O [cytosol] | several | - | MGST3 | -
(No7) | 2.0276e-07 prot_P78417 [extracellular] + pmet_HMR_6998 [cytosol] → 7,8-dihydro-7-hydroxy-8-S-glutathionyl-benzo[a]pyrene [cytosol] + H2O [cytosol] | several | - | GSTO1 | -
(No8) | 2.0276e-07 prot_Q03013 [extracellular] + pmet_HMR_6998 [cytosol] → 7,8-dihydro-7-hydroxy-8-S-glutathionyl-benzo[a]pyrene [cytosol] + H2O [cytosol] | several | - | GSTM4 | -
(No9) | 2.0276e-07 prot_O15217 [extracellular] + pmet_HMR_6998 [cytosol] → 7,8-dihydro-7-hydroxy-8-S-glutathionyl-benzo[a]pyrene [cytosol] + H2O [cytosol] | several | - | GSTA4 | -
(No10) | 2.0276e-07 prot_Q9Y2Q3 [extracellular] + pmet_HMR_6998 [cytosol] → 7,8-dihydro-7-hydroxy-8-S-glutathionyl-benzo[a]pyrene [cytosol] + H2O [cytosol] | several | - | GSTK1 | -
(No11) | 2.0276e-07 prot_P28161 [extracellular] + pmet_HMR_6998 [cytosol] → 7,8-dihydro-7-hydroxy-8-S-glutathionyl-benzo[a]pyrene [cytosol] + H2O [cytosol] | several | - | GSTM2 | -
(No12) | 2.0276e-07 prot_P08263 [extracellular] + pmet_HMR_6998 [cytosol] → 7,8-dihydro-7-hydroxy-8-S-glutathionyl-benzo[a]pyrene [cytosol] + H2O [cytosol] | several | - | GSTA1 | -
(No13) | 2.0276e-07 prot_P09210 [extracellular] + pmet_HMR_6998 [cytosol] → 7,8-dihydro-7-hydroxy-8-S-glutathionyl-benzo[a]pyrene [cytosol] + H2O [cytosol] | several | - | GSTA2 | -
(arm) | benzo[a]pyrene-7,8-diol + H+ + NADPH + O2 → pmet_HMR_6999 | cytosol | - | CYP3A5 or CYP1A1 or CYP3A7 | -
(No1) | 2.1786e-05 prot_P20815 [extracellular] + pmet_HMR_6999 [cytosol] → benzo[a]pyrene-7,8-dihydrodiol-9,10-oxide [cytosol] + H2O [cytosol] + NADP+ [cytosol] | several | - | CYP3A5 | -
(No2) | 2.1786e-05 prot_P04798 [extracellular] + pmet_HMR_6999 [cytosol] → benzo[a]pyrene-7,8-dihydrodiol-9,10-oxide [cytosol] + H2O [cytosol] + NADP+ [cytosol] | several | - | CYP1A1 | -
(No3) | 2.1786e-05 prot_P24462 [extracellular] + pmet_HMR_6999 [cytosol] → benzo[a]pyrene-7,8-dihydrodiol-9,10-oxide [cytosol] + H2O [cytosol] + NADP+ [cytosol] | several | - | CYP3A7 | -
(reversible) (No1) | benzo[a]pyrene-7,8-diol [cytosol] + 0.00020745 prot_P07099 [extracellular] → benzo[a]pyrene-7,8-oxide [cytosol] + H2O [cytosol] | several | - | EPHX1 | -
(No2) | 2.1786e-05 prot_P04798 [extracellular] + pmet_HMR_6993 [cytosol] → benzo[a]pyrene-7,8-oxide [cytosol] + H2O [cytosol] + NADP+ [cytosol] | several | - | CYP1A1 | -
(No3) | 2.1786e-05 prot_P24462 [extracellular] + pmet_HMR_6993 [cytosol] → benzo[a]pyrene-7,8-oxide [cytosol] + H2O [cytosol] + NADP+ [cytosol] | several | - | CYP3A7 | -
(arm) | benzo[a]pyrene + H+ + NADPH + O2 → pmet_HMR_6994 | cytosol | - | CYP3A5 or CYP1A1 or CYP3A7 | -
(No1) | 2.1786e-05 prot_P20815 [extracellular] + pmet_HMR_6994 [cytosol] → benzo[a]pyrene-4,5-oxide [cytosol] + H2O [cytosol] + NADP+ [cytosol] | several | - | CYP3A5 | -
(reversible) (arm) | benzo[a]pyrene-4,5-oxide + GSH → pmet_HMR_6995_REV | cytosol | - | MGST1 or GSTO2 or MGST2 or GSTM1 or GSTM3 or MGST3 or GSTO1 or GSTM4 or GSTA4 or GSTT1 or GSTK1 or GSTM2 or GSTA1 or GSTA2 | -
(reversible) (No1) | 2.0276e-07 prot_P10620 [extracellular] + pmet_HMR_6995_REV [cytosol] → 4,5-dihydro-4-hydroxy-5-S-glutathionyl-benzo[a]pyrene [cytosol] | several | - | MGST1 | -
(arm) | 4,5-dihydro-4-hydroxy-5-S-glutathionyl-benzo[a]pyrene → pmet_HMR_6995 | cytosol | - | MGST1 or GSTO2 or MGST2 or GSTM1 or GSTM3 or MGST3 or GSTO1 or GSTM4 or GSTA4 or GSTT1 or GSTK1 or GSTM2 or GSTA1 or GSTA2 | -
(No1) | 2.8935e-08 prot_P10620 [extracellular] + pmet_HMR_6995 [cytosol] → benzo[a]pyrene-4,5-oxide [cytosol] + GSH [cytosol] | several | - | MGST1 | -
(arm) | (1R,2S)-naphthalene 1,2-oxide + GSH → pmet_HMR_7003 | cytosol | - | MGST1 or GSTO2 or MGST2 or GSTM1 or GSTM3 or MGST3 or GSTO1 or GSTM4 or GSTA4 or GSTT1 or GSTK1 or GSTM2 or GSTA1 or GSTA2 | -
(No1) | 2.0276e-07 prot_P10620 [extracellular] + pmet_HMR_7003 [cytosol] → (1R)-hydroxy-(2R)-glutathionyl-1,2-dihydronaphthalene [cytosol] | several | - | MGST1 | -
(No2) | 2.0276e-07 prot_Q9H4Y5 [extracellular] + pmet_HMR_7003 [cytosol] → (1R)-hydroxy-(2R)-glutathionyl-1,2-dihydronaphthalene [cytosol] | several | - | GSTO2 | -
(No3) | 2.0276e-07 prot_Q99735 [extracellular] + pmet_HMR_7003 [cytosol] → (1R)-hydroxy-(2R)-glutathionyl-1,2-dihydronaphthalene [cytosol] | several | - | MGST2 | -
(No4) | 2.0276e-07 prot_P09488 [extracellular] + pmet_HMR_7003 [cytosol] → (1R)-hydroxy-(2R)-glutathionyl-1,2-dihydronaphthalene [cytosol] | several | - | GSTM1 | -
(No5) | 2.0276e-07 prot_P21266 [extracellular] + pmet_HMR_7003 [cytosol] → (1R)-hydroxy-(2R)-glutathionyl-1,2-dihydronaphthalene [cytosol] | several | - | GSTM3 | -
(No6) | 2.0276e-07 prot_O14880 [extracellular] + pmet_HMR_7003 [cytosol] → (1R)-hydroxy-(2R)-glutathionyl-1,2-dihydronaphthalene [cytosol] | several | - | MGST3 | -
(No7) | 2.0276e-07 prot_P78417 [extracellular] + pmet_HMR_7003 [cytosol] → (1R)-hydroxy-(2R)-glutathionyl-1,2-dihydronaphthalene [cytosol] | several | - | GSTO1 | -
(No8) | 2.0276e-07 prot_Q03013 [extracellular] + pmet_HMR_7003 [cytosol] → (1R)-hydroxy-(2R)-glutathionyl-1,2-dihydronaphthalene [cytosol] | several | - | GSTM4 | -
(No9) | 2.0276e-07 prot_O15217 [extracellular] + pmet_HMR_7003 [cytosol] → (1R)-hydroxy-(2R)-glutathionyl-1,2-dihydronaphthalene [cytosol] | several | - | GSTA4 | -
(No10) | 2.0276e-07 prot_Q9Y2Q3 [extracellular] + pmet_HMR_7003 [cytosol] → (1R)-hydroxy-(2R)-glutathionyl-1,2-dihydronaphthalene [cytosol] | several | - | GSTK1 | -
(No11) | 2.0276e-07 prot_P28161 [extracellular] + pmet_HMR_7003 [cytosol] → (1R)-hydroxy-(2R)-glutathionyl-1,2-dihydronaphthalene [cytosol] | several | - | GSTM2 | -
(No12) | 2.0276e-07 prot_P08263 [extracellular] + pmet_HMR_7003 [cytosol] → (1R)-hydroxy-(2R)-glutathionyl-1,2-dihydronaphthalene [cytosol] | several | - | GSTA1 | -
(No13) | 2.0276e-07 prot_P09210 [extracellular] + pmet_HMR_7003 [cytosol] → (1R)-hydroxy-(2R)-glutathionyl-1,2-dihydronaphthalene [cytosol] | several | - | GSTA2 | -
(arm) | (1S,2R)-naphthalene 1,2-oxide + GSH → pmet_HMR_7013 | cytosol | - | MGST1 or GSTO2 or MGST2 or GSTM1 or GSTM3 or MGST3 or GSTO1 or GSTM4 or GSTA4 or GSTT1 or GSTK1 or GSTM2 or GSTA1 or GSTA2 | -
(No1) | 2.0276e-07 prot_P10620 [extracellular] + pmet_HMR_7013 [cytosol] → (1S)-hydroxy-(2S)-glutathionyl-1,2-dihydronaphthalene [cytosol] | several | - | MGST1 | -
(No2) | 2.0276e-07 prot_Q9H4Y5 [extracellular] + pmet_HMR_7013 [cytosol] → (1S)-hydroxy-(2S)-glutathionyl-1,2-dihydronaphthalene [cytosol] | several | - | GSTO2 | -
(No3) | 2.0276e-07 prot_Q99735 [extracellular] + pmet_HMR_7013 [cytosol] → (1S)-hydroxy-(2S)-glutathionyl-1,2-dihydronaphthalene [cytosol] | several | - | MGST2 | -
(No4) | 2.0276e-07 prot_P09488 [extracellular] + pmet_HMR_7013 [cytosol] → (1S)-hydroxy-(2S)-glutathionyl-1,2-dihydronaphthalene [cytosol] | several | - | GSTM1 | -
(No5) | 2.0276e-07 prot_P21266 [extracellular] + pmet_HMR_7013 [cytosol] → (1S)-hydroxy-(2S)-glutathionyl-1,2-dihydronaphthalene [cytosol] | several | - | GSTM3 | -
(No6) | 2.0276e-07 prot_O14880 [extracellular] + pmet_HMR_7013 [cytosol] → (1S)-hydroxy-(2S)-glutathionyl-1,2-dihydronaphthalene [cytosol] | several | - | MGST3 | -
(No7) | 2.0276e-07 prot_P78417 [extracellular] + pmet_HMR_7013 [cytosol] → (1S)-hydroxy-(2S)-glutathionyl-1,2-dihydronaphthalene [cytosol] | several | - | GSTO1 | -
(No8) | 2.0276e-07 prot_Q03013 [extracellular] + pmet_HMR_7013 [cytosol] → (1S)-hydroxy-(2S)-glutathionyl-1,2-dihydronaphthalene [cytosol] | several | - | GSTM4 | -
(No9) | 2.0276e-07 prot_O15217 [extracellular] + pmet_HMR_7013 [cytosol] → (1S)-hydroxy-(2S)-glutathionyl-1,2-dihydronaphthalene [cytosol] | several | - | GSTA4 | -
(No10) | 2.0276e-07 prot_Q9Y2Q3 [extracellular] + pmet_HMR_7013 [cytosol] → (1S)-hydroxy-(2S)-glutathionyl-1,2-dihydronaphthalene [cytosol] | several | - | GSTK1 | -
(No11) | 2.0276e-07 prot_P28161 [extracellular] + pmet_HMR_7013 [cytosol] → (1S)-hydroxy-(2S)-glutathionyl-1,2-dihydronaphthalene [cytosol] | several | - | GSTM2 | -
(No12) | 2.0276e-07 prot_P08263 [extracellular] + pmet_HMR_7013 [cytosol] → (1S)-hydroxy-(2S)-glutathionyl-1,2-dihydronaphthalene [cytosol] | several | - | GSTA1 | -
(No13) | 2.0276e-07 prot_P09210 [extracellular] + pmet_HMR_7013 [cytosol] → (1S)-hydroxy-(2S)-glutathionyl-1,2-dihydronaphthalene [cytosol] | several | - | GSTA2 | -
(arm) | aflatoxin B1-exo-8,9-epoxide + GSH → pmet_HMR_7022 | cytosol | - | MGST1 or GSTO2 or MGST2 or GSTM1 or GSTM3 or MGST3 or GSTO1 or GSTM4 or GSTA4 or GSTT1 or GSTK1 or GSTM2 or GSTA1 or GSTA2 | -
(No1) | 2.0276e-07 prot_P10620 [extracellular] + pmet_HMR_7022 [cytosol] → aflatoxin B1-exo-8,9-epoxide-GSH [cytosol] | several | - | MGST1 | -
(No2) | 2.0276e-07 prot_Q9H4Y5 [extracellular] + pmet_HMR_7022 [cytosol] → aflatoxin B1-exo-8,9-epoxide-GSH [cytosol] | several | - | GSTO2 | -
(No3) | 2.0276e-07 prot_Q99735 [extracellular] + pmet_HMR_7022 [cytosol] → aflatoxin B1-exo-8,9-epoxide-GSH [cytosol] | several | - | MGST2 | -
(No4) | 2.0276e-07 prot_P09488 [extracellular] + pmet_HMR_7022 [cytosol] → aflatoxin B1-exo-8,9-epoxide-GSH [cytosol] | several | - | GSTM1 | -
(No5) | 2.0276e-07 prot_P21266 [extracellular] + pmet_HMR_7022 [cytosol] → aflatoxin B1-exo-8,9-epoxide-GSH [cytosol] | several | - | GSTM3 | -
(No6) | 2.0276e-07 prot_O14880 [extracellular] + pmet_HMR_7022 [cytosol] → aflatoxin B1-exo-8,9-epoxide-GSH [cytosol] | several | - | MGST3 | -
(No7) | 2.0276e-07 prot_P78417 [extracellular] + pmet_HMR_7022 [cytosol] → aflatoxin B1-exo-8,9-epoxide-GSH [cytosol] | several | - | GSTO1 | -
(No8) | 2.0276e-07 prot_Q03013 [extracellular] + pmet_HMR_7022 [cytosol] → aflatoxin B1-exo-8,9-epoxide-GSH [cytosol] | several | - | GSTM4 | -
(No9) | 2.0276e-07 prot_O15217 [extracellular] + pmet_HMR_7022 [cytosol] → aflatoxin B1-exo-8,9-epoxide-GSH [cytosol] | several | - | GSTA4 | -
(No10) | 2.0276e-07 prot_Q9Y2Q3 [extracellular] + pmet_HMR_7022 [cytosol] → aflatoxin B1-exo-8,9-epoxide-GSH [cytosol] | several | - | GSTK1 | -
(No11) | 2.0276e-07 prot_P28161 [extracellular] + pmet_HMR_7022 [cytosol] → aflatoxin B1-exo-8,9-epoxide-GSH [cytosol] | several | - | GSTM2 | -
(No12) | 2.0276e-07 prot_P08263 [extracellular] + pmet_HMR_7022 [cytosol] → aflatoxin B1-exo-8,9-epoxide-GSH [cytosol] | several | - | GSTA1 | -
(No13) | 2.0276e-07 prot_P09210 [extracellular] + pmet_HMR_7022 [cytosol] → aflatoxin B1-exo-8,9-epoxide-GSH [cytosol] | several | - | GSTA2 | -
(arm) | GSH + trichloroethene → pmet_HMR_7029 | cytosol | - | MGST1 or GSTO2 or MGST2 or GSTM1 or GSTM3 or MGST3 or GSTO1 or GSTM4 or GSTA4 or GSTT1 or GSTK1 or GSTM2 or GSTA1 or GSTA2 | -
(No1) | 2.0276e-07 prot_P10620 [extracellular] + pmet_HMR_7029 [cytosol] → hydrochloride [cytosol] + S-(1,2-dichlorovinyl)glutathione [cytosol] | several | - | MGST1 | -
(No2) | 2.0276e-07 prot_Q9H4Y5 [extracellular] + pmet_HMR_7029 [cytosol] → hydrochloride [cytosol] + S-(1,2-dichlorovinyl)glutathione [cytosol] | several | - | GSTO2 | -
(No3) | 2.0276e-07 prot_Q99735 [extracellular] + pmet_HMR_7029 [cytosol] → hydrochloride [cytosol] + S-(1,2-dichlorovinyl)glutathione [cytosol] | several | - | MGST2 | -
(No4) | 2.0276e-07 prot_P09488 [extracellular] + pmet_HMR_7029 [cytosol] → hydrochloride [cytosol] + S-(1,2-dichlorovinyl)glutathione [cytosol] | several | - | GSTM1 | -
(No5) | 2.0276e-07 prot_P21266 [extracellular] + pmet_HMR_7029 [cytosol] → hydrochloride [cytosol] + S-(1,2-dichlorovinyl)glutathione [cytosol] | several | - | GSTM3 | -
(No6) | 2.0276e-07 prot_O14880 [extracellular] + pmet_HMR_7029 [cytosol] → hydrochloride [cytosol] + S-(1,2-dichlorovinyl)glutathione [cytosol] | several | - | MGST3 | -
(No7) | 2.0276e-07 prot_P78417 [extracellular] + pmet_HMR_7029 [cytosol] → hydrochloride [cytosol] + S-(1,2-dichlorovinyl)glutathione [cytosol] | several | - | GSTO1 | -
(No8) | 2.0276e-07 prot_Q03013 [extracellular] + pmet_HMR_7029 [cytosol] → hydrochloride [cytosol] + S-(1,2-dichlorovinyl)glutathione [cytosol] | several | - | GSTM4 | -
(No9) | 2.0276e-07 prot_O15217 [extracellular] + pmet_HMR_7029 [cytosol] → hydrochloride [cytosol] + S-(1,2-dichlorovinyl)glutathione [cytosol] | several | - | GSTA4 | -
(No10) | 2.0276e-07 prot_Q9Y2Q3 [extracellular] + pmet_HMR_7029 [cytosol] → hydrochloride [cytosol] + S-(1,2-dichlorovinyl)glutathione [cytosol] | several | - | GSTK1 | -
(No11) | 2.0276e-07 prot_P28161 [extracellular] + pmet_HMR_7029 [cytosol] → hydrochloride [cytosol] + S-(1,2-dichlorovinyl)glutathione [cytosol] | several | - | GSTM2 | -
(No12) | 2.0276e-07 prot_P08263 [extracellular] + pmet_HMR_7029 [cytosol] → hydrochloride [cytosol] + S-(1,2-dichlorovinyl)glutathione [cytosol] | several | - | GSTA1 | -
(No13) | 2.0276e-07 prot_P09210 [extracellular] + pmet_HMR_7029 [cytosol] → hydrochloride [cytosol] + S-(1,2-dichlorovinyl)glutathione [cytosol] | several | - | GSTA2 | -
(arm) | bromobenzene-3,4-oxide + GSH → pmet_HMR_7041 | cytosol | - | MGST1 or GSTO2 or MGST2 or GSTM1 or GSTM3 or MGST3 or GSTO1 or GSTM4 or GSTA4 or GSTT1 or GSTK1 or GSTM2 or GSTA1 or GSTA2 | -
(No1) | 2.0276e-07 prot_P10620 [extracellular] + pmet_HMR_7041 [cytosol] → 3,4-dihydro-3-hydroxy-4-S-glutathionyl bromobenzene [cytosol] | several | - | MGST1 | -
(No2) | 2.0276e-07 prot_Q9H4Y5 [extracellular] + pmet_HMR_7041 [cytosol] → 3,4-dihydro-3-hydroxy-4-S-glutathionyl bromobenzene [cytosol] | several | - | GSTO2 | -
(No3) | 2.0276e-07 prot_Q99735 [extracellular] + pmet_HMR_7041 [cytosol] → 3,4-dihydro-3-hydroxy-4-S-glutathionyl bromobenzene [cytosol] | several | - | MGST2 | -
(No4) | 2.0276e-07 prot_P09488 [extracellular] + pmet_HMR_7041 [cytosol] → 3,4-dihydro-3-hydroxy-4-S-glutathionyl bromobenzene [cytosol] | several | - | GSTM1 | -
(No5) | 2.0276e-07 prot_P21266 [extracellular] + pmet_HMR_7041 [cytosol] → 3,4-dihydro-3-hydroxy-4-S-glutathionyl bromobenzene [cytosol] | several | - | GSTM3 | -
(No6) | 2.0276e-07 prot_O14880 [extracellular] + pmet_HMR_7041 [cytosol] → 3,4-dihydro-3-hydroxy-4-S-glutathionyl bromobenzene [cytosol] | several | - | MGST3 | -
(No7) | 2.0276e-07 prot_P78417 [extracellular] + pmet_HMR_7041 [cytosol] → 3,4-dihydro-3-hydroxy-4-S-glutathionyl bromobenzene [cytosol] | several | - | GSTO1 | -
(No8) | 2.0276e-07 prot_Q03013 [extracellular] + pmet_HMR_7041 [cytosol] → 3,4-dihydro-3-hydroxy-4-S-glutathionyl bromobenzene [cytosol] | several | - | GSTM4 | -
(No9) | 2.0276e-07 prot_O15217 [extracellular] + pmet_HMR_7041 [cytosol] → 3,4-dihydro-3-hydroxy-4-S-glutathionyl bromobenzene [cytosol] | several | - | GSTA4 | -
(No10) | 2.0276e-07 prot_Q9Y2Q3 [extracellular] + pmet_HMR_7041 [cytosol] → 3,4-dihydro-3-hydroxy-4-S-glutathionyl bromobenzene [cytosol] | several | - | GSTK1 | -
(No11) | 2.0276e-07 prot_P28161 [extracellular] + pmet_HMR_7041 [cytosol] → 3,4-dihydro-3-hydroxy-4-S-glutathionyl bromobenzene [cytosol] | several | - | GSTM2 | -
(No12) | 2.0276e-07 prot_P08263 [extracellular] + pmet_HMR_7041 [cytosol] → 3,4-dihydro-3-hydroxy-4-S-glutathionyl bromobenzene [cytosol] | several | - | GSTA1 | -
(No13) | 2.0276e-07 prot_P09210 [extracellular] + pmet_HMR_7041 [cytosol] → 3,4-dihydro-3-hydroxy-4-S-glutathionyl bromobenzene [cytosol] | several | - | GSTA2 | -
(arm) | bromobenzene-2,3-oxide + GSH → pmet_HMR_7050 | cytosol | - | MGST1 or GSTO2 or MGST2 or GSTM1 or GSTM3 or MGST3 or GSTO1 or GSTM4 or GSTA4 or GSTT1 or GSTK1 or GSTM2 or GSTA1 or GSTA2 | -
(No1) | 2.0276e-07 prot_P10620 [extracellular] + pmet_HMR_7050 [cytosol] → 2,3-dihydro-2-S-glutathionyl-3-hydroxy bromobenzene [cytosol] | several | - | MGST1 | -
(No2) | 2.0276e-07 prot_Q9H4Y5 [extracellular] + pmet_HMR_7050 [cytosol] → 2,3-dihydro-2-S-glutathionyl-3-hydroxy bromobenzene [cytosol] | several | - | GSTO2 | -
(No3) | 2.0276e-07 prot_Q99735 [extracellular] + pmet_HMR_7050 [cytosol] → 2,3-dihydro-2-S-glutathionyl-3-hydroxy bromobenzene [cytosol] | several | - | MGST2 | -
(No4) | 2.0276e-07 prot_P09488 [extracellular] + pmet_HMR_7050 [cytosol] → 2,3-dihydro-2-S-glutathionyl-3-hydroxy bromobenzene [cytosol] | several | - | GSTM1 | -
(No5) | 2.0276e-07 prot_P21266 [extracellular] + pmet_HMR_7050 [cytosol] → 2,3-dihydro-2-S-glutathionyl-3-hydroxy bromobenzene [cytosol] | several | - | GSTM3 | -
(No6) | 2.0276e-07 prot_O14880 [extracellular] + pmet_HMR_7050 [cytosol] → 2,3-dihydro-2-S-glutathionyl-3-hydroxy bromobenzene [cytosol] | several | - | MGST3 | -
(No7) | 2.0276e-07 prot_P78417 [extracellular] + pmet_HMR_7050 [cytosol] → 2,3-dihydro-2-S-glutathionyl-3-hydroxy bromobenzene [cytosol] | several | - | GSTO1 | -
(No8) | 2.0276e-07 prot_Q03013 [extracellular] + pmet_HMR_7050 [cytosol] → 2,3-dihydro-2-S-glutathionyl-3-hydroxy bromobenzene [cytosol] | several | - | GSTM4 | -
(No9) | 2.0276e-07 prot_O15217 [extracellular] + pmet_HMR_7050 [cytosol] → 2,3-dihydro-2-S-glutathionyl-3-hydroxy bromobenzene [cytosol] | several | - | GSTA4 | -
(No10) | 2.0276e-07 prot_Q9Y2Q3 [extracellular] + pmet_HMR_7050 [cytosol] → 2,3-dihydro-2-S-glutathionyl-3-hydroxy bromobenzene [cytosol] | several | - | GSTK1 | -
(No11) | 2.0276e-07 prot_P28161 [extracellular] + pmet_HMR_7050 [cytosol] → 2,3-dihydro-2-S-glutathionyl-3-hydroxy bromobenzene [cytosol] | several | - | GSTM2 | -
(No12) | 2.0276e-07 prot_P08263 [extracellular] + pmet_HMR_7050 [cytosol] → 2,3-dihydro-2-S-glutathionyl-3-hydroxy bromobenzene [cytosol] | several | - | GSTA1 | -
(No13) | 2.0276e-07 prot_P09210 [extracellular] + pmet_HMR_7050 [cytosol] → 2,3-dihydro-2-S-glutathionyl-3-hydroxy bromobenzene [cytosol] | several | - | GSTA2 | -
(arm) | 1-nitronaphthalene-5,6-oxide + GSH → pmet_HMR_7079 | cytosol | - | MGST1 or GSTO2 or MGST2 or GSTM1 or GSTM3 or MGST3 or GSTO1 or GSTM4 or GSTA4 or GSTT1 or GSTK1 or GSTM2 or GSTA1 or GSTA2 | -
(No1) | 2.0276e-07 prot_P10620 [extracellular] + pmet_HMR_7079 [cytosol] → 1-nitro-5-hydroxy-6-glutathionyl-5,6-dihydronaphthalene [cytosol] | several | - | MGST1 | -
(No2) | 2.0276e-07 prot_Q9H4Y5 [extracellular] + pmet_HMR_7079 [cytosol] → 1-nitro-5-hydroxy-6-glutathionyl-5,6-dihydronaphthalene [cytosol] | several | - | GSTO2 | -
(No3) | 2.0276e-07 prot_Q99735 [extracellular] + pmet_HMR_7079 [cytosol] → 1-nitro-5-hydroxy-6-glutathionyl-5,6-dihydronaphthalene [cytosol] | several | - | MGST2 | -
(No4) | 2.0276e-07 prot_P09488 [extracellular] + pmet_HMR_7079 [cytosol] → 1-nitro-5-hydroxy-6-glutathionyl-5,6-dihydronaphthalene [cytosol] | several | - | GSTM1 | -
(No5) | 2.0276e-07 prot_P21266 [extracellular] + pmet_HMR_7079 [cytosol] → 1-nitro-5-hydroxy-6-glutathionyl-5,6-dihydronaphthalene [cytosol] | several | - | GSTM3 | -
(No6) | 2.0276e-07 prot_O14880 [extracellular] + pmet_HMR_7079 [cytosol] → 1-nitro-5-hydroxy-6-glutathionyl-5,6-dihydronaphthalene [cytosol] | several | - | MGST3 | -
(No7) | 2.0276e-07 prot_P78417 [extracellular] + pmet_HMR_7079 [cytosol] → 1-nitro-5-hydroxy-6-glutathionyl-5,6-dihydronaphthalene [cytosol] | several | - | GSTO1 | -
(No8) | 2.0276e-07 prot_Q03013 [extracellular] + pmet_HMR_7079 [cytosol] → 1-nitro-5-hydroxy-6-glutathionyl-5,6-dihydronaphthalene [cytosol] | several | - | GSTM4 | -
(No9) | 2.0276e-07 prot_O15217 [extracellular] + pmet_HMR_7079 [cytosol] → 1-nitro-5-hydroxy-6-glutathionyl-5,6-dihydronaphthalene [cytosol] | several | - | GSTA4 | -
(No10) | 2.0276e-07 prot_Q9Y2Q3 [extracellular] + pmet_HMR_7079 [cytosol] → 1-nitro-5-hydroxy-6-glutathionyl-5,6-dihydronaphthalene [cytosol] | several | - | GSTK1 | -
(No11) | 2.0276e-07 prot_P28161 [extracellular] + pmet_HMR_7079 [cytosol] → 1-nitro-5-hydroxy-6-glutathionyl-5,6-dihydronaphthalene [cytosol] | several | - | GSTM2 | -
(No12) | 2.0276e-07 prot_P08263 [extracellular] + pmet_HMR_7079 [cytosol] → 1-nitro-5-hydroxy-6-glutathionyl-5,6-dihydronaphthalene [cytosol] | several | - | GSTA1 | -
(No13) | 2.0276e-07 prot_P09210 [extracellular] + pmet_HMR_7079 [cytosol] → 1-nitro-5-hydroxy-6-glutathionyl-5,6-dihydronaphthalene [cytosol] | several | - | GSTA2 | -
(arm) | 1-nitronaphthalene-5,6-oxide + GSH → pmet_HMR_7080 | cytosol | - | MGST1 or GSTO2 or MGST2 or GSTM1 or GSTM3 or MGST3 or GSTO1 or GSTM4 or GSTA4 or GSTT1 or GSTK1 or GSTM2 or GSTA1 or GSTA2 | -
(No1) | 2.0276e-07 prot_P10620 [extracellular] + pmet_HMR_7080 [cytosol] → 1-nitro-5-glutathionyl-6-hydroxy-5,6-dihydronaphthalene [cytosol] | several | - | MGST1 | -
(No2) | 2.0276e-07 prot_Q9H4Y5 [extracellular] + pmet_HMR_7080 [cytosol] → 1-nitro-5-glutathionyl-6-hydroxy-5,6-dihydronaphthalene [cytosol] | several | - | GSTO2 | -
(No3) | 2.0276e-07 prot_Q99735 [extracellular] + pmet_HMR_7080 [cytosol] → 1-nitro-5-glutathionyl-6-hydroxy-5,6-dihydronaphthalene [cytosol] | several | - | MGST2 | -
(No4) | 2.0276e-07 prot_P09488 [extracellular] + pmet_HMR_7080 [cytosol] → 1-nitro-5-glutathionyl-6-hydroxy-5,6-dihydronaphthalene [cytosol] | several | - | GSTM1 | -
(No5) | 2.0276e-07 prot_P21266 [extracellular] + pmet_HMR_7080 [cytosol] → 1-nitro-5-glutathionyl-6-hydroxy-5,6-dihydronaphthalene [cytosol] | several | - | GSTM3 | -
(No6) | 2.0276e-07 prot_O14880 [extracellular] + pmet_HMR_7080 [cytosol] → 1-nitro-5-glutathionyl-6-hydroxy-5,6-dihydronaphthalene [cytosol] | several | - | MGST3 | -
(No7) | 2.0276e-07 prot_P78417 [extracellular] + pmet_HMR_7080 [cytosol] → 1-nitro-5-glutathionyl-6-hydroxy-5,6-dihydronaphthalene [cytosol] | several | - | GSTO1 | -
(No8) | 2.0276e-07 prot_Q03013 [extracellular] + pmet_HMR_7080 [cytosol] → 1-nitro-5-glutathionyl-6-hydroxy-5,6-dihydronaphthalene [cytosol] | several | - | GSTM4 | -
(No9) | 2.0276e-07 prot_O15217 [extracellular] + pmet_HMR_7080 [cytosol] → 1-nitro-5-glutathionyl-6-hydroxy-5,6-dihydronaphthalene [cytosol] | several | - | GSTA4 | -
(No10) | 2.0276e-07 prot_Q9Y2Q3 [extracellular] + pmet_HMR_7080 [cytosol] → 1-nitro-5-glutathionyl-6-hydroxy-5,6-dihydronaphthalene [cytosol] | several | - | GSTK1 | -
(No11) | 2.0276e-07 prot_P28161 [extracellular] + pmet_HMR_7080 [cytosol] → 1-nitro-5-glutathionyl-6-hydroxy-5,6-dihydronaphthalene [cytosol] | several | - | GSTM2 | -
(No12) | 2.0276e-07 prot_P08263 [extracellular] + pmet_HMR_7080 [cytosol] → 1-nitro-5-glutathionyl-6-hydroxy-5,6-dihydronaphthalene [cytosol] | several | - | GSTA1 | -
(No13) | 2.0276e-07 prot_P09210 [extracellular] + pmet_HMR_7080 [cytosol] → 1-nitro-5-glutathionyl-6-hydroxy-5,6-dihydronaphthalene [cytosol] | several | - | GSTA2 | -
(arm) | 1-nitronaphthalene-7,8-oxide + GSH → pmet_HMR_7083 | cytosol | - | MGST1 or GSTO2 or MGST2 or GSTM1 or GSTM3 or MGST3 or GSTO1 or GSTM4 or GSTA4 or GSTT1 or GSTK1 or GSTM2 or GSTA1 or GSTA2 | -
(No1) | 2.0276e-07 prot_P10620 [extracellular] + pmet_HMR_7083 [cytosol] → 1-nitro-7-hydroxy-8-glutathionyl-7,8-dihydronaphthalene [cytosol] | several | - | MGST1 | -
(No2) | 2.0276e-07 prot_Q9H4Y5 [extracellular] + pmet_HMR_7083 [cytosol] → 1-nitro-7-hydroxy-8-glutathionyl-7,8-dihydronaphthalene [cytosol] | several | - | GSTO2 | -
(No3) | 2.0276e-07 prot_Q99735 [extracellular] + pmet_HMR_7083 [cytosol] → 1-nitro-7-hydroxy-8-glutathionyl-7,8-dihydronaphthalene [cytosol] | several | - | MGST2 | -
(No4) | 2.0276e-07 prot_P09488 [extracellular] + pmet_HMR_7083 [cytosol] → 1-nitro-7-hydroxy-8-glutathionyl-7,8-dihydronaphthalene [cytosol] | several | - | GSTM1 | -
(No5) | 2.0276e-07 prot_P21266 [extracellular] + pmet_HMR_7083 [cytosol] → 1-nitro-7-hydroxy-8-glutathionyl-7,8-dihydronaphthalene [cytosol] | several | - | GSTM3 | -
(No6) | 2.0276e-07 prot_O14880 [extracellular] + pmet_HMR_7083 [cytosol] → 1-nitro-7-hydroxy-8-glutathionyl-7,8-dihydronaphthalene [cytosol] | several | - | MGST3 | -
(No7) | 2.0276e-07 prot_P78417 [extracellular] + pmet_HMR_7083 [cytosol] → 1-nitro-7-hydroxy-8-glutathionyl-7,8-dihydronaphthalene [cytosol] | several | - | GSTO1 | -
(No8) | 2.0276e-07 prot_Q03013 [extracellular] + pmet_HMR_7083 [cytosol] → 1-nitro-7-hydroxy-8-glutathionyl-7,8-dihydronaphthalene [cytosol] | several | - | GSTM4 | -
(No9) | 2.0276e-07 prot_O15217 [extracellular] + pmet_HMR_7083 [cytosol] → 1-nitro-7-hydroxy-8-glutathionyl-7,8-dihydronaphthalene [cytosol] | several | - | GSTA4 | -
(No10) | 2.0276e-07 prot_Q9Y2Q3 [extracellular] + pmet_HMR_7083 [cytosol] → 1-nitro-7-hydroxy-8-glutathionyl-7,8-dihydronaphthalene [cytosol] | several | - | GSTK1 | -
(No11) | 2.0276e-07 prot_P28161 [extracellular] + pmet_HMR_7083 [cytosol] → 1-nitro-7-hydroxy-8-glutathionyl-7,8-dihydronaphthalene [cytosol] | several | - | GSTM2 | -
(No12) | 2.0276e-07 prot_P08263 [extracellular] + pmet_HMR_7083 [cytosol] → 1-nitro-7-hydroxy-8-glutathionyl-7,8-dihydronaphthalene [cytosol] | several | - | GSTA1 | -
(No13) | 2.0276e-07 prot_P09210 [extracellular] + pmet_HMR_7083 [cytosol] → 1-nitro-7-hydroxy-8-glutathionyl-7,8-dihydronaphthalene [cytosol] | several | - | GSTA2 | -
(arm) | 1-nitronaphthalene-7,8-oxide + GSH → pmet_HMR_7084 | cytosol | - | MGST1 or GSTO2 or MGST2 or GSTM1 or GSTM3 or MGST3 or GSTO1 or GSTM4 or GSTA4 or GSTT1 or GSTK1 or GSTM2 or GSTA1 or GSTA2 | -
(No1) | 2.0276e-07 prot_P10620 [extracellular] + pmet_HMR_7084 [cytosol] → 1-nitro-7-glutathionyl-8-hydroxy-7,8-dihydronaphthalene [cytosol] | several | - | MGST1 | -
(No2) | 2.0276e-07 prot_Q9H4Y5 [extracellular] + pmet_HMR_7084 [cytosol] → 1-nitro-7-glutathionyl-8-hydroxy-7,8-dihydronaphthalene [cytosol] | several | - | GSTO2 | -
(No3) | 2.0276e-07 prot_Q99735 [extracellular] + pmet_HMR_7084 [cytosol] → 1-nitro-7-glutathionyl-8-hydroxy-7,8-dihydronaphthalene [cytosol] | several | - | MGST2 | -
(No4) | 2.0276e-07 prot_P09488 [extracellular] + pmet_HMR_7084 [cytosol] → 1-nitro-7-glutathionyl-8-hydroxy-7,8-dihydronaphthalene [cytosol] | several | - | GSTM1 | -
(No5) | 2.0276e-07 prot_P21266 [extracellular] + pmet_HMR_7084 [cytosol] → 1-nitro-7-glutathionyl-8-hydroxy-7,8-dihydronaphthalene [cytosol] | several | - | GSTM3 | -
(No6) | 2.0276e-07 prot_O14880 [extracellular] + pmet_HMR_7084 [cytosol] → 1-nitro-7-glutathionyl-8-hydroxy-7,8-dihydronaphthalene [cytosol] | several | - | MGST3 | -
(No7) | 2.0276e-07 prot_P78417 [extracellular] + pmet_HMR_7084 [cytosol] → 1-nitro-7-glutathionyl-8-hydroxy-7,8-dihydronaphthalene [cytosol] | several | - | GSTO1 | -
(No8) | 2.0276e-07 prot_Q03013 [extracellular] + pmet_HMR_7084 [cytosol] → 1-nitro-7-glutathionyl-8-hydroxy-7,8-dihydronaphthalene [cytosol] | several | - | GSTM4 | -
(No9) | 2.0276e-07 prot_O15217 [extracellular] + pmet_HMR_7084 [cytosol] → 1-nitro-7-glutathionyl-8-hydroxy-7,8-dihydronaphthalene [cytosol] | several | - | GSTA4 | -
(No10) | 2.0276e-07 prot_Q9Y2Q3 [extracellular] + pmet_HMR_7084 [cytosol] → 1-nitro-7-glutathionyl-8-hydroxy-7,8-dihydronaphthalene [cytosol] | several | - | GSTK1 | -
(No11) | 2.0276e-07 prot_P28161 [extracellular] + pmet_HMR_7084 [cytosol] → 1-nitro-7-glutathionyl-8-hydroxy-7,8-dihydronaphthalene [cytosol] | several | - | GSTM2 | -
(No12) | 2.0276e-07 prot_P08263 [extracellular] + pmet_HMR_7084 [cytosol] → 1-nitro-7-glutathionyl-8-hydroxy-7,8-dihydronaphthalene [cytosol] | several | - | GSTA1 | -
(No13) | 2.0276e-07 prot_P09210 [extracellular] + pmet_HMR_7084 [cytosol] → 1-nitro-7-glutathionyl-8-hydroxy-7,8-dihydronaphthalene [cytosol] | several | - | GSTA2 | -
(arm) | 2,2-dichloroacetaldehyde + GSH → pmet_HMR_7089 | cytosol | - | MGST1 or GSTO2 or MGST2 or GSTM1 or GSTM3 or MGST3 or GSTO1 or GSTM4 or GSTA4 or GSTT1 or GSTK1 or GSTM2 or GSTA1 or GSTA2 | -
(No1) | 2.0276e-07 prot_P10620 [extracellular] + pmet_HMR_7089 [cytosol] → S-(2,2-dichloro-1-hydroxy)ethyl glutathione [cytosol] | several | - | MGST1 | -
(No2) | 2.0276e-07 prot_Q9H4Y5 [extracellular] + pmet_HMR_7089 [cytosol] → S-(2,2-dichloro-1-hydroxy)ethyl glutathione [cytosol] | several | - | GSTO2 | -
(No3) | 2.0276e-07 prot_Q99735 [extracellular] + pmet_HMR_7089 [cytosol] → S-(2,2-dichloro-1-hydroxy)ethyl glutathione [cytosol] | several | - | MGST2 | -
(No4) | 2.0276e-07 prot_P09488 [extracellular] + pmet_HMR_7089 [cytosol] → S-(2,2-dichloro-1-hydroxy)ethyl glutathione [cytosol] | several | - | GSTM1 | -
(No5) | 2.0276e-07 prot_P21266 [extracellular] + pmet_HMR_7089 [cytosol] → S-(2,2-dichloro-1-hydroxy)ethyl glutathione [cytosol] | several | - | GSTM3 | -
(No6) | 2.0276e-07 prot_O14880 [extracellular] + pmet_HMR_7089 [cytosol] → S-(2,2-dichloro-1-hydroxy)ethyl glutathione [cytosol] | several | - | MGST3 | -
(No7) | 2.0276e-07 prot_P78417 [extracellular] + pmet_HMR_7089 [cytosol] → S-(2,2-dichloro-1-hydroxy)ethyl glutathione [cytosol] | several | - | GSTO1 | -
(No8) | 2.0276e-07 prot_Q03013 [extracellular] + pmet_HMR_7089 [cytosol] → S-(2,2-dichloro-1-hydroxy)ethyl glutathione [cytosol] | several | - | GSTM4 | -